# Amino acid metabolism > biosynthesis > aspartate family > aspartate-derived amino acids > methionine > S-methylmethionine cycle > homocysteine S-methyltransferase

Organism: Arabidopsis thaliana
Source: MapMan bin assignment (Mercator4 X4, Ensembl Plants 39)

Genes assigned to this bin (2):
- HMT2 (homocysteine methyltransferase 2)
- HMT-1 (Homocysteine S-methyltransferase family protein)

Identifier: 4.1.2.2.6.3.1
Parent bin: Amino acid metabolism > biosynthesis > aspartate family > aspartate-derived amino acids > methionine > S-methylmethionine cycle
